Nucleotide excision repair - Agrobacterium larrymoorei
KEGG pathway alf03420
Organism: Agrobacterium larrymoorei (Prokaryotes > Bacteria > Alphaproteobacteria > Agrobacterium)
Genes are placed on KEGG's reference pathway by orthology. The organism may not use every step.
Class: Genetic Information Processing > Replication and repair

Nucleotide excision repair (NER) is a mechanism to recognize and repair bulky DNA damage caused by compounds, environmental carcinogens, and exposure to UV-light. In humans hereditary defects in the NER pathway are linked to at least three diseases: xeroderma pigmentosum (XP), Cockayne syndrome (CS), and trichothiodystrophy (TTD). The repair of damaged DNA involves at least 30 polypeptides within two different sub-pathways of NER known as transcription-coupled repair (TCR-NER) and global genome repair (GGR-NER). TCR refers to the expedited repair of lesions located in the actively transcribed strand of genes by RNA polymerase II (RNAP II). In GGR-NER the first step of damage recognition involves XPC-hHR23B complex together with XPE complex (in prokaryotes, uvrAB complex). The following steps of GGR-NER and TCR-NER are similar.

Genes:
* mfd (CFBP5473_07465): transcription-repair coupling factor [K03723; EC 5.6.2.4]
* uvrA (CFBP5473_07740): excinuclease ABC subunit UvrA [K03701]
* uvrB (CFBP5473_06055): excinuclease ABC subunit UvrB [K03702]
* uvrC (CFBP5473_20505): excinuclease ABC subunit UvrC [K03703]
* CFBP5473_05725: ATP-dependent DNA helicase [K03657; EC 5.6.2.4]
* CFBP5473_22270: ATP-dependent helicase [K03657; EC 5.6.2.4]
* polA (CFBP5473_00550): DNA polymerase I [K02335; EC 2.7.7.7]
* ligA (CFBP5473_05625): NAD-dependent DNA ligase LigA [K01972; EC 6.5.1.2]
